Guanine degradation in Drosophila yakuba

Class: Purine metabolism. Proteins placed by automatic annotation (unreviewed entries).

Sub-pathway: xanthine from guanine
Step 1 of 1: guanine deaminase (EC 3.5.4.3). Genes: Dyak\GE25370 (Dyak_GE25370, B4PTP1)
  guanine + H2O + H(+) = xanthine + NH4(+) [RHEA:14665]
